FMN biosynthesis in Corynebacterium callunae DSM 20147

Class: Cofactor biosynthesis. Proteins placed by automatic annotation (unreviewed entries).

Sub-pathway: FMN from riboflavin (ATP route)
Step 1 of 1: riboflavin kinase (EC 2.7.1.26); FAD synthase (EC 2.7.7.2). Genes: H924_08315 (M1UFV7)
  riboflavin + ATP = FMN + ADP + H(+) [RHEA:14357]
  FMN + ATP + H(+) = FAD + diphosphate [RHEA:17237]
